One subsystem of Gut microbiome atlas model msp_0257, a genome-scale metabolic model of unclassified Prevotella (metagenomic species pangenome msp_0257): 3 reactions.
The model file names no subsystems; reactions are grouped by the subsystem or pathway that their identifiers have in BiGG, VMH, KEGG or MetaCyc, so a group may be only a fragment of its pathway.

1. (S)-3-Hydroxybutanoyl-CoA:NADP+ oxidoreductase, EC 1.1.1.157
   NADPH + H+ + Acetoacetyl-CoA => NADP + (S)-3-Hydroxybutyryl-CoA  (cytosol)

2. 4-Carboxymuconolactone carboxy-lyase, EC 4.1.1.44
   H+ + 4-Carboxymuconolactone <=> CO2 + 3-oxoadipate-enol-lactone  (cytosol)

3. 4-Carboxymethylbut-3-en-4-olide enol-lactonohydrolase, EC 3.1.1.24
   H2O + 3-oxoadipate-enol-lactone => H+ + 3-Oxoadipate  (cytosol)

Subsystem: Benzoate degradation